One subsystem of Path2Models BMID000000141929, a genome-scale metabolic model of Ixodes scapularis: 12 reactions and 11 genes.
The model assigns no subsystems; reactions are grouped by the KEGG pathway of their KEGG reaction, so a group may be only a fragment of its pathway. Arrows are two-way because the pipeline did not curate directions.

1. D-Ribulose-5-phosphate 3-epimerase, EC 5.1.3.1
   D-xylulose 5-phosphate(2-) <=> D-ribulose 5-phosphate(2-)  (intracellular)
   Genes: IscW_ISCW001125

2. beta-D-glucuronoside glucuronosohydrolase, EC 3.2.1.31
   acceptor beta-D-glucuronoside + H2O <=> D-glucopyranuronate + a primary alcohol  (intracellular)
   Genes: IscW_ISCW004513 or IscW_ISCW013666

3. ATP:D-xylulose 5-phosphotransferase, EC 2.7.1.17
   H(+) + D-xylulose 5-phosphate(2-) + ADP <=> ATP + D-Xylulose  (intracellular)
   Genes: IscW_ISCW003924

4. L-Arabitol:NADP+ 1-oxidoreductase, EC 1.1.1.21
   H(+) + L-arabinopyranose + NADPH <=> NADP(+) + L-arabinitol  (intracellular)
   Genes: IscW_ISCW002128

5. L-Arabitol:NAD+ 1-oxidoreductase, EC 1.1.1.21
   H(+) + NADH(2-) + L-arabinopyranose <=> NAD(+) + L-arabinitol  (intracellular)
   Genes: IscW_ISCW002128

6. L-Gulonate:NAD+ 3-oxidoreductase, EC 1.1.1.45
   L-gulonate + NAD(+) <=> H(+) + NADH(2-) + 3-dehydro-L-gulonate  (intracellular)
   Genes: IscW_ISCW024631

7. UDP-glucose:NAD+ 6-oxidoreductase, EC 1.1.1.22
   H2O + UDP-D-glucose(2-) + 2 NAD(+) <=> 3 H(+) + 2 NADH(2-) + UDP-alpha-D-glucuronate(3-)  (intracellular)
   Genes: IscW_ISCW009911

8. Xylitol:NADP+ 4-oxidoreductase (L-xylulose-forming), EC 1.1.1.10
   H(+) + NADPH + L-Xylulose <=> NADP(+) + xylitol  (intracellular)
   Genes: IscW_ISCW020246

9. xylitol:NADP+ oxidoreductase, EC 1.1.1.21, 1.1.1.307
   H(+) + D-xylose + NADPH <=> NADP(+) + xylitol  (intracellular)
   Genes: IscW_ISCW002128

10. D-xylose:NADP+ 1-oxidoreductase, EC 1.1.1.179, 1.1.1.47, 1.3.1.20
   H(+) + D-xylono-1,5-lactone + NADPH <=> D-xylose + NADP(+)  (intracellular)
   Genes: IscW_ISCW009997

11. 2,5-dioxopentanoate:NADP+ 5-oxidoreductase, EC 1.2.1.-, 1.2.1.26, 1.2.1.3
   H2O + NADP(+) + 2,5-dioxopentanoate <=> 2 H(+) + 2-oxoglutarate + NADPH  (intracellular)
   Genes: IscW_ISCW014613

12. UTP:alpha-D-glucose-1-phosphate uridylyltransferase, EC 2.7.7.9
   H(+) + diphosphate(3-) + UDP-D-glucose(2-) <=> H(+) + UTP (3-) + alpha-D-glucose 1-phosphate(2-)  (intracellular)
   Genes: IscW_ISCW020596

Subsystem: Pentose and glucuronate interconversions